Disease: Trigonocephaly 2
Species: Mus musculus
Database: Rat Genome Database disease ontology annotations
Identifier: DOID:9005762
Synonyms: TRIGNO2
Parent terms: is a Nonsyndromic Trigonocephaly
Evidence codes: ISO sequence orthology

Genes annotated directly (1):
- Frem1 (Fras1 related extracellular matrix protein 1): ISO from OMIM; ISO from ClinVar PMID:21507892
